Organism: Ostreococcus lucimarinus
Source: MapMan bin assignment (Mercator4 X4, Ensembl Plants 39)

Genes assigned to this bin (1):
- OSTLU_93333 (predicted protein)

MapMan bin: Protein modification > lipidation > Glycophosphatidylinositol (GPI)-anchor addition > GPI pre-assembly > GPI N-acetylglucosamine transferase complex > PIG-C component
Identifier: 18.7.4.1.1.2
Parent bin: Protein modification > lipidation > Glycophosphatidylinositol (GPI)-anchor addition > GPI pre-assembly > GPI N-acetylglucosamine transferase complex
